Pathway: Efferocytosis - Pseudomonas anuradhapurensis
KEGG pathway panh04148
Organism: Pseudomonas anuradhapurensis (Prokaryotes > Bacteria > other Gammaproteobacteria > Pseudomonas)
The steps and any description are KEGG's general ones. This genome's genes are matched to them by orthology.
Class: Cellular Processes > Transport and catabolism

Genes:
  HU763_004560: type III PLP-dependent enzyme [K01581; EC 4.1.1.17]
  petA (HU763_020175): ubiquinol-cytochrome c reductase iron-sulfur subunit [K00411; EC 7.1.1.8]
